A KEGG organism pathway
Organism: Ktedonobacteria bacterium brp13 (Prokaryotes > Bacteria > Chloroflexota > unclassified Ktedonobacteria)
Genes are placed on KEGG's reference pathway by orthology. The organism may not use every step.

## Reaction sequence 1
1. D-Fructose 6-phosphate <=> D-Mannose 6-phosphate. D-Mannose 6-phosphate <=> D-Fructose 6-phosphate (R00772, EC 5.3.1.8). Catalysed by mannose-6-phosphate isomerase: ccbrp13_26680.
2. D-Mannose 6-phosphate <=> D-Mannose 1-phosphate (R01818, EC 5.4.2.8). Catalysed by phosphomannomutase: manB (ccbrp13_65230); mannose-1-phosphate guanylyltransferase / phosphomannomutase: ccbrp13_27030.
3. D-Mannose 1-phosphate => GDP-mannose. GTP + D-Mannose 1-phosphate <=> Diphosphate + GDP-mannose (R00885, EC 2.7.7.13). Catalysed by mannose-1-phosphate guanylyltransferase: ccbrp13_66500; mannose-1-phosphate guanylyltransferase / phosphomannomutase: ccbrp13_27030.

## Further reactions
D-Fructose => D-Fructose 6-phosphate. ATP + D-Fructose <=> ADP + D-Fructose 6-phosphate (R00760, EC 2.7.1.4). Catalysed by fructokinase: frk (ccbrp13_03690), ccbrp13_31480.
D-Fructose 6-phosphate => D-Fructose 1,6-bisphosphate. ATP + D-Fructose 6-phosphate <=> ADP + D-Fructose 1,6-bisphosphate (R00756, EC 2.7.1.11). Catalysed by ATP-dependent phosphofructokinase / diphosphate-dependent phosphofructokinase: ccbrp13_06180, pfp (ccbrp13_65260).
D-Fructose 1,6-bisphosphate => D-Fructose 6-phosphate. D-Fructose 1,6-bisphosphate + H2O <=> D-Fructose 6-phosphate + Orthophosphate (R00762, EC 3.1.3.11). Catalysed by fructose-1,6-bisphosphatase II: ccbrp13_26170.
D-Fructose 6-phosphate <=> D-Fructose 1,6-bisphosphate. Diphosphate + D-Fructose 6-phosphate <=> Orthophosphate + D-Fructose 1,6-bisphosphate (R00764, EC 2.7.1.90). Catalysed by ATP-dependent phosphofructokinase / diphosphate-dependent phosphofructokinase: ccbrp13_06180, pfp.
D-Fructose 1,6-bisphosphate <=> D-Glyceraldehyde 3-phosphate. D-Fructose 1,6-bisphosphate <=> Glycerone phosphate + D-Glyceraldehyde 3-phosphate (R01068, EC 4.1.2.13). Catalysed by fructose-bisphosphate aldolase, class I: fbaB (ccbrp13_59580).
D-Glyceraldehyde 3-phosphate <=> Glycerone phosphate (R01015, EC 5.3.1.1). Catalysed by triosephosphate isomerase (TIM): tpiA (ccbrp13_45610).
D-Fructose 1-phosphate <=> Glycerone phosphate + D-Glyceraldehyde (R02568, EC 4.1.2.13). Catalysed by fructose-bisphosphate aldolase, class I: fbaB.
D-Mannose => D-Mannose 6-phosphate. Protein N(pi)-phospho-L-histidine + D-Mannose <=> Protein histidine + D-Mannose 6-phosphate (R02630, EC 2.7.1.191). Catalysed by mannose PTS system EIIA component: ccbrp13_31710; mannose PTS system EIIC component: ccbrp13_31730; mannose PTS system EIID component: ccbrp13_31720.
alpha-D-Glucose <=> D-Fructose (R00878, EC 5.3.1.5). Catalysed by xylose isomerase: xylA (ccbrp13_35580).
L-Fuconate => 2-Dehydro-3-deoxy-L-fuconate. L-Fuconate <=> 2-Dehydro-3-deoxy-L-fuconate + H2O (R03688, EC 4.2.1.68). Catalysed by L-fuconate dehydratase: ccbrp13_01400.

This pathway is Fructose and mannose metabolism - Ktedonobacteria bacterium brp13.
KEGG pathway kbb00051
Class: Metabolism > Carbohydrate metabolism

## Modules complete in this genome
GDP-Man biosynthesis, Fru-6P => GDP-Man (M01000)
